MapMan bin: Protein biosynthesis > translation initiation > Pre-Initiation Complex (PIC) module > eIF3 mRNA-to-PIC binding complex > component eIF3b
Species: Secale cereale
Database: MapMan bin assignment (PLAZA 5.0)
Identifier: 17.4.1.3.2
Parent bin: Protein biosynthesis > translation initiation > Pre-Initiation Complex (PIC) module > eIF3 mRNA-to-PIC binding complex

Genes assigned to this bin (3):
- GWHGASIY018883
- GWHGASIY028806
- GWHGASIY028818
